A KEGG organism pathway
Organism: Nocardia sputorum (Prokaryotes > Bacteria > Actinomycetota > Nocardia)
Projected from a reference pathway through KEGG orthologs, so not all of it need apply to this organism.

Reaction sequence 1
1. L-Glutamate => L-Glutamyl 5-phosphate. ATP + L-Glutamate <=> ADP + L-Glutamyl 5-phosphate (R00239, EC 2.7.2.11). Catalysed by glutamate 5-kinase: proB (IFM12276_48590).
2. L-Glutamyl 5-phosphate => L-Glutamate 5-semialdehyde. L-Glutamate 5-semialdehyde + Orthophosphate + NADP+ <=> L-Glutamyl 5-phosphate + NADPH + H+ (R03313, EC 1.2.1.41). Catalysed by glutamate-5-semialdehyde dehydrogenase: proA (IFM12276_48340).
3. L-Glutamate 5-semialdehyde <=> (S)-1-Pyrroline-5-carboxylate. L-Glutamate 5-semialdehyde <=> (S)-1-Pyrroline-5-carboxylate + H2O (R03314). Non-enzymatic.
4. (S)-1-Pyrroline-5-carboxylate <=> L-Proline. L-Proline + NADP+ <=> (S)-1-Pyrroline-5-carboxylate + NADPH + H+ (R01251, EC 1.5.1.2). Catalysed by pyrroline-5-carboxylate reductase: proC (IFM12276_57540).

Reaction sequence 2
1. L-Arginine => L-Ornithine. L-Arginine + 2 H2O <=> L-Ornithine + CO2 + 2 Ammonia (R13308, EC 3.5.3.27). Catalysed by arginine dihydrolase: IFM12276_23890.
2. L-Ornithine => Putrescine. L-Ornithine <=> Putrescine + CO2 (R00670, EC 4.1.1.17). Catalysed by ornithine decarboxylase: IFM12276_17740.

Reaction sequence 3
1. L-Proline => (S)-1-Pyrroline-5-carboxylate. L-Proline + Quinone <=> (S)-1-Pyrroline-5-carboxylate + Hydroquinone (R01253, EC 1.5.5.2). Catalysed by proline dehydrogenase: IFM12276_39070.
2. (S)-1-Pyrroline-5-carboxylate <=> L-Glutamate 5-semialdehyde. L-Glutamate 5-semialdehyde <=> (S)-1-Pyrroline-5-carboxylate + H2O (R03314). Non-enzymatic.
3. L-Glutamate 5-semialdehyde => L-Glutamate. L-Glutamate 5-semialdehyde + NADP+ + H2O <=> L-Glutamate + NADPH + H+ (R13148, EC 1.2.1.88). Catalysed by 1-pyrroline-5-carboxylate dehydrogenase: pruA_1 (IFM12276_08010), pruA_2 (IFM12276_39060).

Reaction sequence 4 (genes listed for only part of it)
1. Putrescine => N-Acetylputrescine. Reaction R01156. No gene is listed for this step.
2. N-Acetylputrescine => N4-Acetylaminobutanal. N-Acetylputrescine + H2O + Oxygen <=> N4-Acetylaminobutanal + Ammonia + Hydrogen peroxide (R04025, EC 1.4.3.4). Catalysed by monoamine oxidase: IFM12276_12180, aofH (IFM12276_33580), IFM12276_50900.
3. N4-Acetylaminobutanal => 4-Acetamidobutanoate. N4-Acetylaminobutanal + NAD+ + H2O <=> 4-Acetamidobutanoate + NADH + H+ (R05050, EC 1.2.1.3). Catalysed by aldehyde dehydrogenase (NAD+): IFM12276_35540, IFM12276_61290.
4. 4-Acetamidobutanoate => 4-Aminobutanoate. Reaction R01987. No gene is listed for this step.

Further reactions
  S-Adenosylmethioninamine + Putrescine => Spermidine. S-Adenosylmethioninamine + Putrescine <=> 5'-Methylthioadenosine + Spermidine (R01920, EC 2.5.1.16). Catalysed by spermidine synthase: IFM12276_17730.
  (S)-1-Pyrroline-5-carboxylate <=> L-Proline. L-Proline + NAD+ <=> (S)-1-Pyrroline-5-carboxylate + NADH + H+ (R01248, EC 1.5.1.2). Catalysed by pyrroline-5-carboxylate reductase: proC.
  N(omega)-Hydroxyarginine => Nitric oxide. 2 N(omega)-Hydroxyarginine + Reduced flavodoxin + 2 Oxygen <=> 2 L-Citrulline + 2 Nitric oxide + Oxidized flavodoxin + 2 H2O (R11713, EC 1.14.14.47). Catalysed by nitric-oxide synthase, bacterial: nos (IFM12276_66180).
  4-Guanidinobutanamide => 4-Guanidinobutanoate. 4-Guanidinobutanamide + H2O <=> 4-Guanidinobutanoate + Ammonia (R03180, EC 3.5.1.4). Catalysed by amidase: amiB2_1 (IFM12276_00760), amiB2_2 (IFM12276_35660), amiB2_3 (IFM12276_39090), IFM12276_47490, amiE_2 (IFM12276_47510), IFM12276_50840.
  L-Arginine => N(omega)-Hydroxyarginine. 2 L-Arginine + 2 Reduced flavodoxin + 2 Oxygen <=> 2 N(omega)-Hydroxyarginine + 2 Oxidized flavodoxin + 2 H2O (R11712, EC 1.14.14.47). Catalysed by nitric-oxide synthase, bacterial: nos.
  4-Aminobutyraldehyde => 4-Aminobutanoate. 4-Aminobutyraldehyde + NADP+ + H2O <=> 4-Aminobutanoate + NADPH + H+ (R01986, EC 1.2.1.3). Catalysed by aldehyde dehydrogenase (NAD+): IFM12276_35540, IFM12276_61290.
  4-Aminobutyraldehyde => 4-Aminobutanoate. 4-Aminobutyraldehyde + NAD+ + H2O <=> 4-Aminobutanoate + NADH + H+ (R02549, EC 1.2.1.3). Catalysed by aldehyde dehydrogenase (NAD+): IFM12276_35540, IFM12276_61290.
  Putrescine => 4-Aminobutyraldehyde. Putrescine + Pyruvate <=> 4-Aminobutyraldehyde + L-Alanine (R08714, EC 2.6.1.113). Catalysed by putrescine---pyruvate transaminase: IFM12276_17610.
  Creatinine => N-Methylhydantoin. Creatinine + H2O <=> N-Methylhydantoin + Ammonia (R02922, EC 3.5.4.21). Catalysed by cytosine/creatinine deaminase: IFM12276_16090.
  L-Glutamate 5-semialdehyde => L-Glutamate. L-Glutamate 5-semialdehyde + NAD+ + H2O <=> L-Glutamate + NADH + H+ (R00245, EC 1.2.1.88). Catalysed by 1-pyrroline-5-carboxylate dehydrogenase: pruA_1, pruA_2.
  (S)-1-Pyrroline-5-carboxylate => L-Glutamate. (S)-1-Pyrroline-5-carboxylate + NAD+ + 2 H2O <=> L-Glutamate + NADH + H+ (R00707, EC 1.2.1.88). Catalysed by 1-pyrroline-5-carboxylate dehydrogenase: pruA_1, pruA_2.
  L-1-Pyrroline-3-hydroxy-5-carboxylate => Hydroxyproline. Hydroxyproline + NAD+ <=> L-1-Pyrroline-3-hydroxy-5-carboxylate + NADH + H+ (R03291, EC 1.5.1.2). Catalysed by pyrroline-5-carboxylate reductase: proC.
  L-1-Pyrroline-3-hydroxy-5-carboxylate => Hydroxyproline. Hydroxyproline + NADP+ <=> L-1-Pyrroline-3-hydroxy-5-carboxylate + NADPH + H+ (R03293, EC 1.5.1.2). Catalysed by pyrroline-5-carboxylate reductase: proC.
  L-4-Hydroxyglutamate semialdehyde => L-erythro-4-Hydroxyglutamate. L-erythro-4-Hydroxyglutamate + NADH + H+ <=> L-4-Hydroxyglutamate semialdehyde + NAD+ + H2O (R05051, EC 1.2.1.88). Catalysed by 1-pyrroline-5-carboxylate dehydrogenase: pruA_1, pruA_2.
  L-1-Pyrroline-3-hydroxy-5-carboxylate => L-erythro-4-Hydroxyglutamate. L-1-Pyrroline-3-hydroxy-5-carboxylate + NAD+ + 2 H2O <=> L-erythro-4-Hydroxyglutamate + NADH + H+ (R04444, EC 1.2.1.88). Catalysed by 1-pyrroline-5-carboxylate dehydrogenase: pruA_1, pruA_2.
  L-1-Pyrroline-3-hydroxy-5-carboxylate => L-erythro-4-Hydroxyglutamate. L-1-Pyrroline-3-hydroxy-5-carboxylate + NADP+ + 2 H2O <=> L-erythro-4-Hydroxyglutamate + NADPH + H+ (R04445, EC 1.2.1.88). Catalysed by 1-pyrroline-5-carboxylate dehydrogenase: pruA_1, pruA_2.
  D-Proline => 1-Pyrroline-2-carboxylate. D-Proline + Oxygen <=> 1-Pyrroline-2-carboxylate + Hydrogen peroxide (R02894, EC 1.4.3.3). Catalysed by D-amino-acid oxidase: aao (IFM12276_24090).
  Peptide => L-Proline. Peptide + H2O <=> L-Proline + Peptide (R00135, EC 3.4.11.5). Catalysed by proline iminopeptidase: pip (IFM12276_20850), IFM12276_45860.

Name of this pathway: Arginine and proline metabolism - Nocardia sputorum
KEGG pathway nspu00330
Class: Metabolism > Amino acid metabolism

Modules complete in this genome
  Polyamine biosynthesis, arginine => ornithine => putrescine (M00134)
  Proline biosynthesis, glutamate => proline (M00015)
  Proline degradation, proline => glutamate (M00970)
